Glycine cleavage in Pseudazoarcus pumilus SY39

Genome GCF_002872475.1 (Betaproteobacteria); 2 of 5 orthologous groups present.

- GcvH, Glycine cleavage system protein H (lipoate-binding) (COG0509): C0099_RS07525 (WP_102246863.1, 125 aa)
- Lpd, Dihydrolipoyl dehydrogenase (COG1249; EC 1.8.1.4): C0099_RS04140 (WP_102246271.1, 732 aa), C0099_RS06540 (WP_102246694.1, 595 aa), C0099_RS08255 (WP_102246992.1, 446 aa), C0099_RS09365 (WP_102247192.1, 475 aa)
Not found in this genome: GcvP1 (COG0403), GcvP2 (COG1003), GcvT (COG0404)
